L-threonine biosynthesis in Hoyosella subflava DQS3-9A1

Class: Amino-acid biosynthesis. Proteins placed by automatic annotation (unreviewed entries).

Sub-pathway: L-threonine from L-aspartate
Step 1 of 5: aspartate kinase (EC 2.7.2.4). Genes: AS9A_0234 (F6EFB5)
  L-aspartate + ATP = 4-phospho-L-aspartate + ADP [RHEA:23776]
Step 2 of 5: aspartate-semialdehyde dehydrogenase (EC 1.2.1.11). Genes: asd (AS9A_0235, F6EFB6)
  L-aspartate 4-semialdehyde + phosphate + NADP(+) = 4-phospho-L-aspartate + NADPH + H(+) [RHEA:24284]
Step 3 of 5: homoserine dehydrogenase (EC 1.1.1.3). Genes: thrA (AS9A_3271, F6EP55)
  L-homoserine + NAD(+) = L-aspartate 4-semialdehyde + NADH + H(+) [RHEA:15757]
  L-homoserine + NADP(+) = L-aspartate 4-semialdehyde + NADPH + H(+) [RHEA:15761]
Step 4 of 5: homoserine kinase (EC 2.7.1.39). Genes: thrB (AS9A_3269, F6EP53)
  L-homoserine + ATP = O-phospho-L-homoserine + ADP + H(+) [RHEA:13985]
Step 5 of 5: threonine synthase (EC 4.2.3.1). Genes: thrC (AS9A_3270, F6EP54)
  O-phospho-L-homoserine + H2O = L-threonine + phosphate [RHEA:10840]
